MapMan bin: Multi-process regulation > phosphatidylinositol and inositol phosphate system > degradation > SAC phosphoinositide phosphatase activities
Species: Solanum lycopersicum
Database: MapMan bin assignment (PLAZA 5.0)
Identifier: 27.5.2.7
Parent bin: Multi-process regulation > phosphatidylinositol and inositol phosphate system > degradation
Child terms with annotated genes: Multi-process regulation > phosphatidylinositol and inositol phosphate system > degradation > SAC phosphoinositide phosphatase activities > SAC-group-I phosphoinositide 3,5-phosphatase (4); Multi-process regulation > phosphatidylinositol and inositol phosphate system > degradation > SAC phosphoinositide phosphatase activities > SAC-group-II  phosphoinositide 3-/4-phosphatase (4); Multi-process regulation > phosphatidylinositol and inositol phosphate system > degradation > SAC phosphoinositide phosphatase activities > SAC-group-III phosphoinositide phosphatase (1)

Multi-process regulation > phosphatidylinositol and inositol phosphate system > degradation > SAC phosphoinositide phosphatase activities > SAC-group-I phosphoinositide 3,5-phosphatase (4):
- LOC101248857 (phosphoinositide phosphatase SAC2)
- LOC101259347 (phosphoinositide phosphatase SAC3-like)
- Solyc11g022380.3
- Solyc12g049540.3

Multi-process regulation > phosphatidylinositol and inositol phosphate system > degradation > SAC phosphoinositide phosphatase activities > SAC-group-II  phosphoinositide 3-/4-phosphatase (4):
- LOC101255650 (phosphoinositide phosphatase SAC6)
- LOC101251565 (phosphoinositide phosphatase SAC6)
- Solyc10g076580.1
- Solyc10g076590.3

Multi-process regulation > phosphatidylinositol and inositol phosphate system > degradation > SAC phosphoinositide phosphatase activities > SAC-group-III phosphoinositide phosphatase (1):
LOC101268595
